L-valine degradation in Bradyrhizobium valentinum

Class: Amino-acid degradation. Proteins placed by automatic annotation (unreviewed entries).

Member: 3-hydroxyisobutyrate dehydrogenase (EC 1.1.1.31). Genes: CP49_19430 (A0A0R3KCW9)
  3-hydroxy-2-methylpropanoate + NAD(+) = 2-methyl-3-oxopropanoate + NADH + H(+) [RHEA:17681]
